Pathway: Retinol metabolism - Serinus canaria (common canary)
KEGG pathway scan00830
Organism: Serinus canaria (common canary) (Eukaryotes > Animals > Birds > Passeriformes)
Derived from the reference map by orthology, which does not show that the pathway is active here.
Class: Metabolism > Metabolism of cofactors and vitamins

Reactions:
* beta-Carotene => Retinal. beta-Carotene + Oxygen <=> 2 Retinal (R00032, EC 1.13.11.63). Catalysed by beta-carotene 15,15'-dioxygenase: BCO1 (103816726).
* Retinal => Retinoate. Retinal + NAD+ + H2O <=> Retinoate + NADH + H+ (R02123, EC 1.2.1.36). Catalysed by retinal dehydrogenase: ALDH1A2 (103815983), ALDH1A3 (103816096), ALDH1A1 (103822878).
* Retinoate => all-trans-Retinoyl-beta-glucuronide. Retinoate + UDP-glucuronate <=> all-trans-Retinoyl-beta-glucuronide + UDP (R02902, EC 2.4.1.17). Catalysed by glucuronosyltransferase: 103814601, 103814779, 103814784, 103825838, 103825989, 108961734.
* Retinoate => all-trans-18-Hydroxyretinoic acid. Retinoate + [Reduced NADPH---hemoprotein reductase] + Oxygen <=> all-trans-18-Hydroxyretinoic acid + [Oxidized NADPH---hemoprotein reductase] + H2O (R08390, EC 1.14.14.1, 1.14.14.-). Catalysed by cytochrome P450 family 2 subfamily C: 103813978, 103819903; cytochrome P450 family 3 subfamily A: 103817855; cytochrome P450 family 26 subfamily A: 103813914; cytochrome P450 family 26 subfamily B: 103824129, 115485315; cytochrome P450 family 26 subfamily C: 103813913.
* Retinoate => all-trans-5,6-Epoxyretinoic acid. Retinoate + NADPH + H+ + Oxygen <=> all-trans-5,6-Epoxyretinoic acid + NADP+ + H2O (R08391, EC 1.14.14.1). Catalysed by cytochrome P450 family 3 subfamily A: 103817855.
* Retinoate => all-trans-4-Hydroxyretinoic acid. Retinoate + [Reduced NADPH---hemoprotein reductase] + Oxygen <=> all-trans-4-Hydroxyretinoic acid + [Oxidized NADPH---hemoprotein reductase] + H2O (R08392, EC 1.14.14.1, 1.14.14.-). Catalysed by cytochrome P450 family 2 subfamily C: 103813978, 103819903; cytochrome P450 family 2 subfamily W1: 103817867; cytochrome P450 family 3 subfamily A: 103817855; cytochrome P450 family 26 subfamily A: 103813914; cytochrome P450 family 26 subfamily B: 103824129, 115485315; cytochrome P450 family 26 subfamily C: 103813913.
* Retinal => Retinoate. Retinal + Oxygen + H2O <=> Retinoate + Hydrogen peroxide (R02125, EC 1.2.3.1). Catalysed by aldehyde oxidase: AOX1 (103814515).
* 11-cis-Retinal <=> 11-cis-Retinol. 11-cis-Retinol + NAD+ <=> 11-cis-Retinal + NADH + H+ (R03048, EC 1.1.1.-). Catalysed by retinol dehydrogenase 10: RDH10 (103816338).
* 11-cis-Retinol => 11-cis-Retinyl palmitate. Palmitoylphosphatidylcholine + 11-cis-Retinol <=> 11-cis-Retinyl palmitate + 2-Acyl-sn-glycero-3-phosphocholine (R08389, EC 2.3.1.135). Catalysed by phosphatidylcholine-retinol O-acyltransferase: LRAT (103825960).
* 11-cis-Retinal <=> 11-cis-Retinol. 11-cis-Retinol + NADP+ <=> 11-cis-Retinal + NADPH + H+ (R08380, EC 1.1.1.-). Catalysed by retinol dehydrogenase 10: RDH10.
* 9-cis-Retinal => 9-cis-Retinoic acid. 9-cis-Retinal + Oxygen + H2O <=> 9-cis-Retinoic acid + Hydrogen peroxide (R08384, EC 1.2.3.1). Catalysed by aldehyde oxidase: AOX1.
* 9-cis-Retinal => 9-cis-Retinoic acid. 9-cis-Retinal + NAD+ + H2O <=> 9-cis-Retinoic acid + NADH + H+ (R08385, EC 1.2.1.36). Catalysed by retinal dehydrogenase: ALDH1A2, ALDH1A3, ALDH1A1.
* 9-cis-Retinol <=> 9-cis-Retinal. 9-cis-Retinol + NADP+ <=> 9-cis-Retinal + NADPH + H+ (R08383, EC 1.1.1.-). Catalysed by retinol dehydrogenase 12: 103826955.
* Retinol <=> Retinal. Retinol + NAD+ <=> Retinal + NADH + H+ (R02124, EC 1.1.1.1, 1.1.1.105). Catalysed by S-(hydroxymethyl)glutathione dehydrogenase / alcohol dehydrogenase: 103826034; alcohol dehydrogenase 1/7: 103826032, 103826033, 115483835; all-trans-retinol dehydrogenase (NAD+): SDR16C5 (103812390), 103812400; dehydrogenase/reductase SDR family member 7C: DHRS7C (103819896).
* Retinyl ester => Retinol. Retinyl palmitate + H2O <=> Retinol + Hexadecanoic acid (R02368, EC 3.1.1.-). Catalysed by patatin-like phospholipase domain-containing protein 4: PNPLA4 (103815796).
* Retinol => all-trans-13,14-Dihydroretinol. all-trans-13,14-Dihydroretinol + Acceptor <=> Retinol + Reduced acceptor (R07163, EC 1.3.99.23). Catalysed by all-trans-retinol 13,14-reductase: RETSAT (103822711), 103825395.
* Retinol <=> Retinal. Retinol + NADP+ <=> Retinal + NADPH + H+ (R08379, EC 1.1.1.300, 1.1.1.-). Catalysed by short-chain dehydrogenase/reductase 3: DHRS3 (103820840); retinol dehydrogenase 10: RDH10; retinol dehydrogenase 12: 103826955.
* Retinol => Retinyl ester. Phosphatidylcholine + Retinol <=> 2-Acyl-sn-glycero-3-phosphocholine + Retinyl ester (R08387, EC 2.3.1.135). Catalysed by phosphatidylcholine-retinol O-acyltransferase: LRAT.
* Retinyl ester => 11-cis-Retinol. Retinyl ester + H2O <=> 11-cis-Retinol + Fatty acid (R08388, EC 3.1.1.64). Catalysed by retinoid isomerohydrolase / lutein isomerase: RPE65 (103815080).
* Retinol => all-trans-3,4-Didehydroretinol. Retinol + 2 Reduced adrenal ferredoxin + 2 H+ + Oxygen <=> all-trans-3,4-Didehydroretinol + 2 Oxidized adrenal ferredoxin + 2 H2O (R11952, EC 1.14.19.53). Catalysed by all-trans-retinol 3,4-desaturase: 103814334.
